One subsystem of EMBL GEMs Williamsia sterculiae CPCC 203464, a genome-scale metabolic model of Williamsia sterculiae CPCC 203464: 9 reactions and 9 genes.
The model file names no subsystems; reactions are grouped by the subsystem or pathway that their identifiers have in BiGG, VMH, KEGG or MetaCyc, so a group may be only a fragment of its pathway.

1. Agmatine deaminase, EC 3.5.3.12
   Agmatine + H2O -> H+ + Ammonium + N-Carbamoylputrescine  (cytosol)
   Genes: WP_076482994.1

2. N-carbamoylputrescine amidohydrolase
   2 H+ + 2 H2O + N-Carbamoylputrescine -> Bicarbonate + Ammonium + Putrescine  (cytosol)
   Genes: WP_076476721.1

3. Allantoinase, EC 3.5.2.5
   Allantoin + H2O -> Allantoate + H+  (cytosol)
   Genes: WP_083709962.1

4. GLYCL 2, EC 2.1.2.10
   CO2 + 5,10-Methylenetetrahydrofolate + Nicotinamide adenine dinucleotide - reduced + Ammonium -> Glycine + Nicotinamide adenine dinucleotide + 5,6,7,8-Tetrahydrofolate  (cytosol)
   Genes: WP_076477553.1

5. Carboxylic acid dissociation
   CO2 + H2O <-> Carbonic acid  (cytosol)
   Genes: WP_076475909.1 or WP_083709169.1

6. Nitric oxide dioxygenase, EC 1.14.12.17
   Nicotinamide adenine dinucleotide - reduced + 2 Nitric oxide + 2 O2 -> H+ + Nicotinamide adenine dinucleotide + 2 Nitrate  (cytosol)
   Genes: WP_076476807.1 or WP_076481143.1

7. Ferredoxin-nitrate reductase, EC 1.7.7.2
   2 H+ + Nitrate + 2 Reduced ferredoxin -> H2O + Nitrite + 2 Oxidized ferredoxin  (cytosol)
   Genes: WP_076477344.1

8. Nitric oxide dioxygenase, EC 1.14.12.17
   Nicotinamide adenine dinucleotide phosphate - reduced + 2 Nitric oxide + 2 O2 -> H+ + Nicotinamide adenine dinucleotide phosphate + 2 Nitrate  (cytosol)
   Genes: WP_076476807.1 or WP_076481143.1

9. Ureidoglycolate hydrolase, EC 3.5.3.19
   2 H+ + H2O + (-)-Ureidoglycolate -> CO2 + Glyoxylate + 2 Ammonium  (cytosol)

Subsystem: Nitrogen metabolism